Fatty acid biosynthesis in Nitrosomonas cryotolerans ATCC 49181

Class: Lipid metabolism. Proteins placed by automatic annotation (unreviewed entries).

Member: enoyl-[acyl-carrier-protein] reductase (NADH) (EC 1.3.1.9). Genes: SAMN02743940_0337 (A0A1N6FP05)
  a 2,3-saturated acyl-[ACP] + NAD(+) = a (2E)-enoyl-[ACP] + NADH + H(+) [RHEA:10240]
Member: beta-ketoacyl-[acyl-carrier-protein] synthase III (EC 2.3.1.180). Genes: fabH (SAMN02743940_0738, A0A1N6GJU9)
  malonyl-[ACP] + acetyl-CoA + H(+) = 3-oxobutanoyl-[ACP] + CO2 + CoA [RHEA:12080]
Member: 3-oxoacyl-[acyl-carrier-protein] reductase (EC 1.1.1.100). Genes: SAMN02743940_0736 (A0A1N6GJK7)
  a (3R)-hydroxyacyl-[ACP] + NADP(+) = a 3-oxoacyl-[ACP] + NADPH + H(+) [RHEA:17397]
Member: beta-ketoacyl-[acyl-carrier-protein] synthase I (EC 2.3.1.41); beta-ketoacyl-[acyl-carrier-protein] synthase II (EC 2.3.1.179). Genes: SAMN02743940_0734 (A0A1N6GJI4)
  a fatty acyl-[ACP] + malonyl-[ACP] + H(+) = a 3-oxoacyl-[ACP] + holo-[ACP] + CO2 [RHEA:22836]
  (9Z)-hexadecenoyl-[ACP] + malonyl-[ACP] + H(+) = 3-oxo-(11Z)-octadecenoyl-[ACP] + holo-[ACP] + CO2 [RHEA:55040]
Other members. Genes: acpP (SAMN02743940_0735, A0A1N6GJM1), SAMN02743940_1688 (A0A1N6IB32)
